L-tryptophan biosynthesis in Streptomyces himalayensis subsp. aureolus

Class: Amino-acid biosynthesis. Proteins placed by automatic annotation (unreviewed entries).

Sub-pathway: L-tryptophan from chorismate
Step 1 of 5: anthranilate synthase (EC 4.1.3.27). Genes: trpE (H1V43_01515, A0A7W2CVW7)
  chorismate + L-glutamine = anthranilate + pyruvate + L-glutamate + H(+) [RHEA:21732]
Step 2 of 5: anthranilate phosphoribosyltransferase (EC 2.4.2.18). Genes: trpD (H1V43_02090, A0A7W2HDR7)
  N-(5-phospho-beta-D-ribosyl)anthranilate + diphosphate = 5-phospho-alpha-D-ribose 1-diphosphate + anthranilate [RHEA:11768]
Step 3 of 5: phosphoribosylanthranilate isomerase (EC 5.3.1.24); 1-(5-phosphoribosyl)-5-[(5-phosphoribosylamino)methylideneamino]imidazole-4-carboxamide isomerase (EC 5.3.1.16). Genes: priA (H1V43_01575, A0A7W2HDS5)
  N-(5-phospho-beta-D-ribosyl)anthranilate = 1-(2-carboxyphenylamino)-1-deoxy-D-ribulose 5-phosphate [RHEA:21540]
  1-(5-phospho-beta-D-ribosyl)-5-[(5-phospho-beta-D-ribosylamino)methylideneamino]imidazole-4-carboxamide = 5-[(5-phospho-1-deoxy-D-ribulos-1-ylimino)methylamino]-1-(5-phospho-beta-D-ribosyl)imidazole-4-carboxamide [RHEA:15469]
Step 4 of 5: indole-3-glycerol-phosphate synthase (EC 4.1.1.48). Genes: trpC (H1V43_01495, A0A7W2HDY1)
  1-(2-carboxyphenylamino)-1-deoxy-D-ribulose 5-phosphate + H(+) = (1S,2R)-1-C-(indol-3-yl)glycerol 3-phosphate + CO2 + H2O [RHEA:23476]
Step 5 of 5: tryptophan synthase (EC 4.2.1.20). Genes: trpA (H1V43_01485, A0A7W2CVX2), trpB (H1V43_01490, A0A7W2HDM4)
  (1S,2R)-1-C-(indol-3-yl)glycerol 3-phosphate + L-serine = D-glyceraldehyde 3-phosphate + L-tryptophan + H2O [RHEA:10532]
